L-threonine biosynthesis in Vibrio ichthyoenteri ATCC 700023

Class: Amino-acid biosynthesis. Proteins placed by automatic annotation (unreviewed entries).

Sub-pathway: L-threonine from L-aspartate
Step 1 of 5: aspartate kinase (EC 2.7.2.4). Genes: VII00023_16826 (F9S1G0), VII00023_12466 (F9S447)
  L-aspartate + ATP = 4-phospho-L-aspartate + ADP [RHEA:23776]
Step 1 of 5: aspartate kinase (EC 2.7.2.4); homoserine dehydrogenase (EC 1.1.1.3). Genes: metL (VII00023_04427, F9S8G1), thrA (VII00023_05752, F9S8Y2)
  L-aspartate + ATP = 4-phospho-L-aspartate + ADP [RHEA:23776]
  L-homoserine + NAD(+) = L-aspartate 4-semialdehyde + NADH + H(+) [RHEA:15757]
  L-homoserine + NADP(+) = L-aspartate 4-semialdehyde + NADPH + H(+) [RHEA:15761]
Step 2 of 5: aspartate-semialdehyde dehydrogenase (EC 1.2.1.11). Genes: asd (VII00023_13407, F9RXW1), asd (VII00023_08839, F9S028)
  L-aspartate 4-semialdehyde + phosphate + NADP(+) = 4-phospho-L-aspartate + NADPH + H(+) [RHEA:24284]
Step 4 of 5: homoserine kinase (EC 2.7.1.39). Genes: thrB (VII00023_05757, F9S8Y3)
  L-homoserine + ATP = O-phospho-L-homoserine + ADP + H(+) [RHEA:13985]
Step 5 of 5: threonine synthase (EC 4.2.3.1). Genes: VII00023_05762 (F9S8Y4)
  O-phospho-L-homoserine + H2O = L-threonine + phosphate [RHEA:10840]
